Organism: Physcomitrium patens
Source: MapMan bin assignment (MapMan store resource 542)

NCRP (non-cysteine-rich-peptide) category (31):
pp3c11_15310v3.1, pp3c13_20039v3.1, pp3c14_16840v3.1, pp3c15_2600v3.1, pp3c17_21540v3.1, pp3c17_9810v3.1, pp3c18_19530v3.1, pp3c19_18410v3.1, pp3c19_3420v3.1, pp3c19_6950v3.1, pp3c19_9830v3.1, pp3c1_13720v3.1, pp3c1_16110v3.1, pp3c1_41620v3.1, pp3c21_2250v3.1, pp3c21_5600v3.1, pp3c22_12040v3.1, pp3c22_21500v3.1, pp3c22_22416v3.1, pp3c22_22420v3.1, pp3c22_2480v3.1, pp3c22_4590v3.1, pp3c26_11430v3.1, pp3c2_9570v3.1, pp3c3_10020v3.1,
pp3c4_31330v3.1, pp3c5_9010v3.1, pp3c7_11040v3.1, pp3c7_25120v3.1, pp3c8_3200v3.1, pp3c9_1600v3.1

CRP (cysteine-rich-peptide) category (38):
pp3c17_10490v3.1, pp3c3_15280v3.1, pp3c3_13600v3.1, pp3c18_10870v3.1, pp3c6_12270v3.1, pp3c22_10630v3.1, pp3c4_4130v3.1, pp3c25_4180v3.1, pp3c8_14320v3.1, pp3c3_3780v3.1, pp3c1_26030v3.1, pp3c12_13830v3.1, pp3c5_11260v3.1, pp3c5_7570v3.1, pp3c24_9860v3.1, pp3c2_13490v3.1, pp3c23_11350v3.1, pp3c20_17290v3.1, pp3c21_9500v3.1, pp3c2_22410v3.1, pp3c4_22920v3.1, pp3c9_10730v3.1, pp3c1_31120v3.1, pp3c4_4140v3.1, pp3c3_13630v3.1,
pp3c17_1050v3.1, pp3c23_19100v3.1, pp3c23_5720v3.1, pp3c19_14210v3.1, pp3c17_19460v3.1, pp3c20_16970v3.1, pp3c6_7200v3.1, pp3c24_6450v3.1, pp3c8_1150v3.1, pp3c6_27020v3.1, pp3c22_17590v3.1, pp3c16_1430v3.1, pp3c9_10640v3.1

MapMan bin: Phytohormone action > signalling peptides
Identifier: 11.10
Parent bin: Phytohormone action
Child terms with annotated genes: Phytohormone action > signalling peptides > NCRP (non-cysteine-rich-peptide) category (31); Phytohormone action > signalling peptides > CRP (cysteine-rich-peptide) category (38)
